# ARF16 targets

Organism: Arabidopsis thaliana
Source: PlantRegMap
Method: promoter scan with the factor's binding motif, no further support

Genes with the motif in their promoter (891):
AT1G58725, AT5G17210, UGT78D2, AT2G33006, AT2G36260, AT4G20080, AT2G39410, AT1G05330, AT2G45100, AT3G59455, TMKL1, TLP2, AT2G34450, NPQ6, AT5G17523, AT5G17970, AT3G13670, AT3G27473, AT1G06880, ZML2, AT5G39090, PRK, AT4G26340, U3D, TLP8,
TLP-3, AT1G68410, AT5G55950, NAC004, AT3G27540, WRKY7, SOT16, CHR38, MCM8, RAB7B, SARD1, RABA6b, AT4G01610, AT1G36100, AT3G05180, AT1G50740, UMAMIT41, AT5G38020, AT4G20650, AT3G07820, AT5G37130, AT5G43140, AT2G33780, AT3G45810, AT3G30230,
VLN4, AT4G30240, AT1G61180, AT3G45638, AT5G39865, AT2G21850, ATBCAT-5, APT2, AT5G25425, PERK11, AT1G05340, AT1G16080, AT4G33960, ABCB29, PDIL1-5, AT1G36050, AT1G66855, TCP9, AT2G43340, VDAC1, DIC2, AT1G28980, RSZ21, CAM5, CXE16,
AT3G20800, AT2G15000, AT1G68650, LCR24, AT2G31490, AT5G55270, AT1G59030, AT4G20610, AT2G07732, AT1G23149, NSP4, SLK2, AT5G45850, HOS3-1, NACA3, AT2G25830, AT5G51610, PDIL5-3, BRCC36A, BBX21, TMAC2, AT2G29510, SFP1, PRPL35, AT4G05136,
AT4G20570, AT1G04030, AT1G01115, TET16, AT4G01895, AT1G53285, URED, sks9, SDP1-LIKE, CP29, BHLH32, GCS1, AT5G39560, WRKY11, AT5G38320, SPL2, VAMP724, AT1G20100, AT2G43770, AT3G59070, AT1G62190, RSH3, AT3G47570, AT1G68680, AT2G34800,
AT3G58030, AT1G48080, AT4G10160, KIN11, AT5G48630, AT3G05741, ELP6, AT1G72070, AT1G56553, AT5G39570, AT4G24200, AT1G29820, AT4G20590, AT1G56720, AT5G43920, AT3G13437, AT2G16750, AT2G41820, AT5G24040, AT4G19570, AT-HSFA5, AT1G20110, AT1G08800, ATMG00280, EX2,
AT5G09490, AT1G72460, AT1G11100, AT2G44995, AT1G24350, AT1G18530, OPT8, AT2G40230, AT3G15650, AT5G11570, AT1G29570, DECOY, AT4G03600, AT4G10740, AT1G02360, AT1G20065, AT5G49690, UMAMIT45, AT3G18950, AT2G34100, CYCT1;2, RABG3d, AT3G51325, DER1, AT4G00960,
AT4G18570, HVA22G, AT5G20290, AT3G17450, NRPB8A, AT1G66090, AT1G78740, PDIL1-3, emb2726, SHA1, AT5G54300, AT3G23770, AT3G57120, ABCC2, AT2G23690, MEE69, AT4G27350, AT5G08230, AT2G47530, AT4G08450, AT5G41605, AT2G25520, HCF107, AT4G20550, CHX10,
AT3G14040, AT3G16552, AT5G56380, AT1G27890, AT1G10880, AT5G41330, UPS5, CYP86B1, SNAP33, AT3G04470, AT3G18240, QC, ARI7, SRO2, SYP111, AT3G54750, AT5G27710, AT5G37940, SUB, AT5G18710, AT2G29870, MGT4, AT1G32337, AT1G71460, TGA3,
AT1G64760, WRKY54, AT3G19970, ATM, TAF2, AT2G29340, MOS11, CIPK4, AT5G32590, AT2G21655, AT1G62510, AT2G01820, DELTA-OAT, DRH1, AT5G62510, AT4G02820, AT4G14160, AT3G09380, AT2G14500, AT1G53250, AT5G08580, AT1G48325, AT1G14670, AT5G45060, AT4G15790,
AT3G15490, AT1G13830, AT5G35995, AAC3, ELF4-L4, AT4G20530, SNM1, MPK3, AT1G56385, AT1G21475, AT2G37890, AT2G32020, SK21, AT2G41670, PLR1, AT4G20630, AT5G21222, NAF1, AT5G35370, AT1G23720, VFB3, AT3G49490, AT1G02700, PGAZAT, AT3G55677,
AT2G42330, AT5G50011, PAB1, MEE12, AT1G19480, ASA1, AT3G29190, AT4G05523, LQY1, AT1G65490, AT5G47710, RECQI1, AT3G08505, VPS45, AT1G27490, J3, MEE44, TCP3, AT3G03940, AT5G09310, AT1G08790, AT1G44120, AT1G27520, KEA2, AT4G27290,
AT1G80000, AT4G18300, AT2G35736, NADP-ME2, AT3G54460, DES1, AT1G61960, AT5G40970, AT4G04260, AT4G27100, AT3G06670, AT1G60900, AT1G20060, AT1G21520, UBQ14, ERF71, FH8, AT1G71410, BES1, AT2G03350, AT1G54820, AT5G24430, STT3B, AT4G22580, SCRL15,
UCC1, AT5G44850, WRKY33, ATJ6, PTAC12, PLC8, DCP2, MES19, DFL2, AT5G58640, TOR1, AT2G15360, CLH1, AT4G32600, AT5G53740, AT4G33930, AT5G42200, CYP71B9, AT1G46984, SKS1, AT2G32640, AT4G07825, AT1G22950, AT3G57880, AT5G62650,
AT3G53070, NUDT12, AT2G34460, PDLP7, RALFL21, IGMT1, DD18, RACK1B_AT, AT2G02550, IRE1-1, AT3G01630, MYB305, PERK6, EXO70H4, AT4G21105, AT1G67750, AT1G66190, AT1G62950, AT4G27220, AT4G00580, AT5G53750, AT4G06688, EXO70A2, AT2G35050, CCB3,
ALA1, AT3G55665, ACLA-2, AT5G42050, AT5G65920, AT5G57391, AT1G11110, AT1G05950, FAP2, atpE, AT2G38630, AT3G49055, WAG1, AT5G41470, CSLA07, RUS6, AT1G51350, AT5G46710, chr31, AT3G01620, AT4G08170, AT3G25290, AT3G05425, AT1G49870, ARSK1,
PIA1, AT1G34392, AT4G23885, AT5G20740, AT5G07910, SK7, AT5G38690, AT2G16580, AT5G61865, SK6, AGF2, CAC2, AT2G26810, AT3G10290, AT4G20640, AT3G22968, AT1G62370, TPX1, AT3G27860, AT2G34360, AT2G03667, AT1G02070, ACA7, MTSSB, UGT88A1,
AT4G10750, MPK7, AT1G21920, XTH4, RBL, AT5G50010, EIF3C, AT3G58400, NRPB4, AT4G39200, AT5G44286, UGT74F2, AT5G07600, AT1G65900, AKR4C8, ICS2, AT5G35910, AT5G11580, UBP4, mMDH1, CAT6, AT5G11940, ATS3, AT1G63200, AT5G38930,
AT5G28160, KT2, NFXL2, APT3, PAT1, TAFII21, AT5G05550, AT2G47200, ATX2, AT2G06960, AT5G07610, AT3G27640, MIR402, AT2G47090, NAM, AT5G06570, AT2G45300, nMAT1, GLR2.7, AT4G16563, SDR4, AGT3, AT4G22860, VSR6, TTR1,
AT5G39590, AT3G18235, AT2G05970, AT5G50220, HEMA3, AT3G48208, AT4G20580, PLAT2, AT5G45745, AT4G14120, COP9, AT5G54365, AT4G14900, AT5G40700, AT5G29560, XYLT, AT5G53240, AT5G42785, KCS9, AIP3, AT1G10660, CYP71A20, AT3G57500, AT5G42670, AT1G02990,
NAC097, TNO1, AGL31, AT1G71470, AT3G29300, HAF01, AT5G61530, AT3G18060, AT2G31040, ACT8, UBC33, AT2G35040, AT1G03540, PLP9, ROF1, AT5G60580, AT3G04360, MYB32, AT5G45740, AT2G40420, RECQSIM, AT1G65295, AT5G27230, AT4G22840, AT4G32105,
PHB7, SWEET4, AT3G23540, AT4G39190, AT2G20635, AT2G35738, AT5G17110, DDB1B, AT1G13840, Phox2, AT2G40070, AT5G59760, FANCM, AT5G52330, MET18, AT1G64010, AT4G15240, AT1G47800, AT5G23280, AT1G25370, AT5G40945, WRKY60, PPC4, TAF4, AT1G09625,
AT3G19740, CRK15, scpl1, AT4G11690, AT1G26799, AT5G44090, LCR15, LRX2, AT4G00870, RPL27, AT5G62623, AT3G18773, ELIP2, NAC052, EIF4A-2, AT1G58400, FUR1, AT1G64840, AT3G56085, AT3G22770, GLTP2, LBD37, HIR2, MLP329, EIF4A-III,
AT1G48040, AT4G22180, ANX2, AT3G49550, AT5G18700, SNI1, AT5G55100, AT1G69330, AT4G20620, AT1G57570, TPR14, AT1G62421, DRS1, AT5G37150, HSP1, AT4G33940, AT5G44940, AT4G19920, SSP, AT4G26710, AT5G18720, AT5G20440, AT5G20840, LCAT3, LSD1,
ACR7, AT1G76570, AT1G45063, AT5G17660, ATCHX13, LOG3, AT4G26120, SWEETIE, AT5G12350, AT3G46500, AT3G43980, EMB2786, TIM50, PSBTN, AT3G22970, AT3G19000, AOP1, CRT1, AT1G14688, AT3G09980, AT3G51320, AT3G04930, AT5G01300, LRB1, MIR405d,
AAE15, AT5G65660, AT1G17345, AT1G11810, NHX6, AT2G27505, AT2G15930, AT5G12240, AT4G27090, AIL5, TOC159, AT5G43710, PRL, AT3G63230, AT5G01849, AT1G28990, HMGS, AT1G12790, ABCI10, MYB57, AT4G26600, AT3G49142, ABO3, HAT14, AT2G45290,
AT2G04395, AT2G37290, AT1G18160, AGL96, NFD6, KAT1, AT5G45030, AT3G17261, AT4G00610, AT2G38920, LBD40, AT5G14290, AT3G27110, AT3G44610, MBD11, ELF4-L1, ADPG1, CMPG2, AT5G17530, AT3G51290, AT3G07500, AT5G56120, AT5G41920, UGD3, AT5G26680,
AT1G01300, AT1G31720, AT2G05160, GLUR2, RABA5a, LCR82, AT3G07700, AT1G63950, AT4G10280, AT4G12917, AT1G47900, VLN3, AT2G13363, AT5G64980, AT2G45710, LRL2, ATG8D, AT3G19630, AT3G15290, AT1G80720, AT5G50012, AT1G36745, FMO GS-OX3, SUFE2, AT1G77230,
AT3G22260, AT1G28090, AT3G06680, AT5G61670, LCR80, AT1G50603, PTR4, AT5G22600, AT1G47790, CYP712A2, ACBP5, AT1G51720, AT4G17270, UBQ6, ENODL11, PERK5, RCP1, AT3G63220, AT5G04270, AT5G15820, AT5G59540, AT4G19550, AT4G39820, AT2G35215, AT1G76550,
AT3G50373, AT1G62305, RPP13, AT1G15430, HGO, AT1G44080, AT5G21378, AT3G32130, AT4G29050, GH3.1, SLP2, AT5G40316, AT3G57740, AT5G43211, AT2G44850, AT3G55254, emb2735, BRG3, AT1G44990, AT3G43750, NRPB3, AT3G44950, AT2G25590, NRPC2, BRCA2(IV),
ZIFL2, AT4G03610, AT5G40960, AT3G52350, AT3G09670, AT5G45530, AT5G20447, AT4G38370, AT1G75580, ddf2, AT3G52730, AT1G19500, AT3G11530, ftsh3, TSO2, AT2G33010, AT4G31660, MIR405b, HOL2, AT4G19510, AT3G45180, PGSIP4, GulLO3, AT4G18840, bZIP70,
CYT1, NdhU, AT1G19680, SK15, AT4G11590, AT4G20800, AT2G37730, MYB3, AT1G48800, AT3G58770, AT2G17830, AT2G43500, AT2G29430, CML42, AT4G20560, AT1G79190, FED A, ORC2, UNE2, AT1G58590, AT5G38170, SERK1, HYH, AT3G28280, Phox1,
AT5G05180, AT2G25560, AT2G36770, ARPC1A, AT5G06750, TPPC, AT1G40083, TRM31, AT2G32070, AT3G17850, AT5G57040, PAO4, YUC9, AT5G26805, ARI1, PHS2, PEX3, AT3G47050, AT1G21960, AT4G35610, AT3G30235, AT1G30240, AT1G23150, DEG12, AT3G51950,
LINC4, AT1G31690, AT1G22670, NUDT6, AT5G46190, AT2G17110, AGD1, AT4G10270, RLP6, AT3G22700, AT4G20540, AT1G49100, AT3G05430, GH9B10, AT5G01480, AT1G29560, AT5G45720, AT5G01320, AT1G31530, AT5G35580, AT2G41200, AT5G19900, AT4G01920, AHP2, AT4G35510,
AT2G24650, AT2G10537, AT5G17780, AT2G47210, AT1G12600, AT3G24700, LAC16, AT1G02320, TOM20-4, NPR3, AT1G68845, NAP1;1, AT5G44283, HY2, AT5G15430, AT5G10390, AT2G45820, AT4G20600, AT2G03360, AT5G46130, AT5G35170, AT1G78420, AT3G21100, AT3G49790, NDL2,
FTSH8, AT2G36710, LON1, AT3G25410, AT2G28810, OVA4, MAP65-5, AT1G33930, AT4G16850, AT1G59406, AT1G17450, A7, AT5G18940, AT5G55140, AT3G06150, Pol{lambda}

Transcription factor gene: AT4G30080
Family: ARF
Product: auxin response factor 16
